Organism: Carpinus fangiana
Source: MapMan bin assignment (PLAZA 5.0)

Genes assigned to this bin (1):
- Cfa013154

MapMan bin: Vesicle trafficking > post-Golgi trafficking > clathrin coated vesicle (CCV) machinery > TPLATE cargo co-adaptor complex > component LOLITA
Identifier: 22.3.1.7.3
Parent bin: Vesicle trafficking > post-Golgi trafficking > clathrin coated vesicle (CCV) machinery > TPLATE cargo co-adaptor complex
